Cytoskeleton organisation > plastid movement > WEB1-PMI2 actin filament reorganisation complex > component WEB1
Oryza sativa Kitaake, MapMan bin assignment (PLAZA 5.0)

Identifier: 20.5.7.1
Parent bin: Cytoskeleton organisation > plastid movement > WEB1-PMI2 actin filament reorganisation complex

Genes assigned to this bin (2):
- OsKitaake03g206000
- OsKitaake07g231600
